Ribosome biogenesis in eukaryotes - Labeo rohita (rohu)
KEGG pathway lroh03008
Organism: Labeo rohita (rohu) (Eukaryotes > Animals > Fishes > Cypriniformes)
Projected from a reference pathway through KEGG orthologs, so not all of it need apply to this organism.
Class: Genetic Information Processing > Translation

Genes
* pop1 (127178322): ribonuclease P/MRP protein subunit POP1 [K01164; EC 3.1.26.5]
* 127157887: small subunit 18S ribosomal RNA [K01979]
* 127160079: large subunit 28S/25S ribosomal RNA [K01982]
* csnk2a2b (127157043): casein kinase II subunit alpha' [K03097; EC 2.7.11.1]
* csnk2a4 (127161305): casein kinase II subunit alpha [K03097; EC 2.7.11.1]
* csnk2a2a (127168235): casein kinase 2, alpha prime polypeptide a [K03097; EC 2.7.11.1]
* csnk2a1 (127178485): casein kinase II subunit alpha isoform X1 [K03097; EC 2.7.11.1]
* zgc:86598 (127182215): STKc_CK2_alpha domain-containing protein [K03097; EC 2.7.11.1]
* csnk2b (127181880): casein kinase II subunit beta [K03115]
* eif6 (127167472): translation initiation factor 6 [K03264]
* pop5 (127169241): ribonuclease P/MRP protein subunit POP5 [K03537; EC 3.1.26.5]
* pop4 (127167749): ribonuclease P protein subunit POP4 [K03538; EC 3.1.26.5]
* rpp30 (127174234): ribonuclease P/MRP protein subunit RPP1 [K03539; EC 3.1.26.5]
* drosha (127174266): ribonuclease III [K03685; EC 3.1.26.3]
* gtpbp4 (127152246): nucleolar GTP-binding protein [K06943]
* riok1 (127182121): serine/threonine-protein kinase RIO1 isoform X1 [K07178; EC 2.7.11.1]
* riok2 (127166090): serine/threonine-protein kinase RIO2 [K07179; EC 2.7.11.1]
* nmd3 (127177682): 60S ribosomal export protein NMD3 [K07562]
* ran (127176441): GTP-binding nuclear protein Ran [K07936]
* rcl1 (127166019): RNA 3'-terminal phosphate cyclase-like protein [K11108]
* gar1 (127175838): H/ACA ribonucleoprotein complex subunit 1 [K11128]
* nhp2 (127151983): H/ACA ribonucleoprotein complex subunit 2 [K11129]
* nop10 (127167940): H/ACA ribonucleoprotein complex subunit 3 [K11130]
* dkc1 (127152889): H/ACA ribonucleoprotein complex subunit 4 [K11131; EC 5.4.99.-]
* nob1 (127180634): RNA-binding protein NOB1 [K11883]
* xrn1 (127181039): 5'-3' exoribonuclease 1 [K12618; EC 3.1.13.-]
* xrn2 (127182938): 5'-3' exoribonuclease 2 [K12619; EC 3.1.13.-]
* snu13a (127161384): SNU13 homolog, small nuclear ribonucleoprotein a (U4\/U6.U5) [K12845]
* snu13b (127173708): SNU13 homolog, small nuclear ribonucleoprotein b (U4\/U6.U5) [K12845]
* rexo2 (127171770): oligoribonuclease [K13288; EC 3.1.-.-]
* nxf1b (127152291): nuclear RNA export factor [K14284]
* nxf1a (127176012): nuclear RNA export factor [K14284]
* nxt2 (127176085): NTF2-related export protein 1/2 [K14285]
* xpo1a (127168276): exportin-1 [K14290]
* xpo1b (127179421): exportin-1 [K14290]
* 127157546: small nucleolar RNA U3 [K14483]
* 127169040: small nucleolar RNA U3 [K14483]
* 127172496: small nucleolar RNA U3 [K14483]
* nat10 (127180760): N-acetyltransferase 10 [K14521; EC 2.3.1.-]
* rpp38 (127178229): ribonucleases P/MRP protein subunit RPP38 [K14523; EC 3.1.26.5]
* rpp25a (127156915): ribonucleases P/MRP protein subunit RPP25 [K14525; EC 3.1.26.5]
* rpp25l (127179040): ribonucleases P/MRP protein subunit RPP25 [K14525; EC 3.1.26.5]
* rpp25b (127180485): ribonucleases P/MRP protein subunit RPP25 [K14525; EC 3.1.26.5]
* pop7 (127168313): ribonuclease P/MRP protein subunit RPP20 [K14527; EC 3.1.26.5]
* rpp40 (127181843): ribonucleases P/MRP protein subunit RPP40 [K14530; EC 3.1.26.5]
* efl1 (127168429): ribosome assembly protein 1 [K14536; EC 3.6.5.-]
* gnl2 (127177914): nuclear GTP-binding protein [K14537]
* gnl3 (127172939): nuclear GTP-binding protein [K14538]
* gnl3l (127173562): nuclear GTP-binding protein [K14538]
* lsg1 (127172739): large subunit GTPase 1 [K14539; EC 3.6.1.-]
* nol6 (127165042): U3 small nucleolar RNA-associated protein 22 [K14544]
* rrp7a (127162027): ribosomal RNA-processing protein 7 [K14545]
* wdr43 (127180021): U3 small nucleolar RNA-associated protein 5 [K14546]
* utp4 (127180328): U3 small nucleolar RNA-associated protein 4 [K14548]
* utp15 (127180341): U3 small nucleolar RNA-associated protein 15 [K14549]
* heatr1 (127174320): U3 small nucleolar RNA-associated protein 10 [K14550]
* wdr75 (127170684): NET1-associated nuclear protein 1 (U3 small nucleolar RNA-associated protein 17) [K14552]
* utp18 (127161504): U3 small nucleolar RNA-associated protein 18 [K14553]
* wdr36 (127165910): U3 small nucleolar RNA-associated protein 21 [K14554]
* tbl3 (127163468): U3 small nucleolar RNA-associated protein 13 [K14555]
* wdr3 (127171360): U3 small nucleolar RNA-associated protein 12 [K14556]
* utp6 (127166531): U3 small nucleolar RNA-associated protein 6 [K14557]
* pwp2h (127169046): periodic tryptophan protein 2 [K14558]
* mphosph10 (127168704): U3 small nucleolar RNA-associated protein MPP10 [K14559]
* imp3 (127153254): U3 small nucleolar ribonucleoprotein protein IMP3 [K14560]
* imp4 (127165636): U3 small nucleolar ribonucleoprotein protein IMP4 [K14561]
* fbl (127177955): rRNA 2'-O-methyltransferase fibrillarin [K14563; EC 2.1.1.-]
* nop56 (127152273): nucleolar protein 56 [K14564]
* nop58 (127166628): nucleolar protein 58 [K14565]
* fcf1 (127179528): U3 small nucleolar RNA-associated protein 24 [K14566]
* si:dkey-251i10.3 (127165905): U3 small nucleolar RNA-associated protein 14 [K14567]
* emg1 (127179187): rRNA small subunit pseudouridine methyltransferase Nep1 [K14568; EC 2.1.1.260]
* bms1 (127174360): ribosome biogenesis protein BMS1 [K14569]
* 127168986: RNA exonuclease [K14570; EC 3.1.-.-]
* rexo1 (127170080): RNA exonuclease [K14570; EC 3.1.-.-]
* nvl (127175120): ribosome biogenesis ATPase [K14571]
* mdn1 (127182735): midasin [K14572]
* rbm28 (127181001): nucleolar protein 4 [K14573]
* sbds (127176880): ribosome maturation protein SDO1 [K14574]
* afg2a (127176229): ATPase family gene 2 protein homolog A [K14575]
* ak6 (127164722): adenylate kinase isoenzyme 6 [K18532; EC 2.7.4.3]
